Pathway: Fatty acid degradation - Streptomyces noursei ZPM
KEGG pathway sall00071
Organism: Streptomyces noursei ZPM (Prokaryotes > Bacteria > Actinomycetota > Streptomyces)
Derived from the reference map by orthology, which does not show that the pathway is active here.
Class: Metabolism > Lipid metabolism

beta-Oxidation (module M00087, complete in this genome):
1. Palmitoyl-CoA => trans-Hexadec-2-enoyl-CoA. Palmitoyl-CoA + FAD <=> trans-Hexadec-2-enoyl-CoA + FADH2 (R01279, EC 1.3.8.7, 1.3.8.8). Catalysed by acyl-CoA dehydrogenase: SAZ_11445, SAZ_38600, SAZ_39595, SAZ_40670; long-chain-acyl-CoA dehydrogenase: SAZ_17320, SAZ_35005.
2. trans-Hexadec-2-enoyl-CoA <=> (S)-3-Hydroxyhexadecanoyl-CoA. (S)-3-Hydroxyhexadecanoyl-CoA <=> trans-Hexadec-2-enoyl-CoA + H2O (R04738, EC 4.2.1.17). Catalysed by enoyl-CoA hydratase: SAZ_29465, SAZ_31030, SAZ_39605; 3-hydroxyacyl-CoA dehydrogenase / enoyl-CoA hydratase / 3-hydroxybutyryl-CoA epimerase: SAZ_35015.
3. (S)-3-Hydroxyhexadecanoyl-CoA <=> 3-Oxopalmitoyl-CoA. (S)-3-Hydroxyhexadecanoyl-CoA + NAD+ <=> 3-Oxopalmitoyl-CoA + NADH + H+ (R04737, EC 1.1.1.35). Catalysed by 3-hydroxyacyl-CoA dehydrogenase / enoyl-CoA hydratase / 3-hydroxybutyryl-CoA epimerase: SAZ_35015.
4. 3-Oxopalmitoyl-CoA <=> Tetradecanoyl-CoA + Acetyl-CoA. Tetradecanoyl-CoA + Acetyl-CoA <=> CoA + 3-Oxopalmitoyl-CoA (R03991, EC 2.3.1.16). Catalysed by acetyl-CoA acyltransferase: SAZ_15325, SAZ_15425, SAZ_31270, SAZ_38355.
5. Tetradecanoyl-CoA => trans-Tetradec-2-enoyl-CoA. Tetradecanoyl-CoA + FAD <=> trans-Tetradec-2-enoyl-CoA + FADH2 (R03990, EC 1.3.8.7, 1.3.8.8). Catalysed by acyl-CoA dehydrogenase: SAZ_11445, SAZ_38600, SAZ_39595, SAZ_40670; long-chain-acyl-CoA dehydrogenase: SAZ_17320, SAZ_35005.
6. trans-Tetradec-2-enoyl-CoA <=> (S)-3-Hydroxytetradecanoyl-CoA. (S)-3-Hydroxytetradecanoyl-CoA <=> trans-Tetradec-2-enoyl-CoA + H2O (R04740, EC 4.2.1.17). Catalysed by enoyl-CoA hydratase: SAZ_29465, SAZ_31030, SAZ_39605; 3-hydroxyacyl-CoA dehydrogenase / enoyl-CoA hydratase / 3-hydroxybutyryl-CoA epimerase: SAZ_35015.
7. (S)-3-Hydroxytetradecanoyl-CoA <=> 3-Oxotetradecanoyl-CoA. (S)-3-Hydroxytetradecanoyl-CoA + NAD+ <=> 3-Oxotetradecanoyl-CoA + NADH (R04739, EC 1.1.1.35). Catalysed by 3-hydroxyacyl-CoA dehydrogenase / enoyl-CoA hydratase / 3-hydroxybutyryl-CoA epimerase: SAZ_35015.
8. 3-Oxotetradecanoyl-CoA <=> Lauroyl-CoA + Acetyl-CoA. Lauroyl-CoA + Acetyl-CoA <=> CoA + 3-Oxotetradecanoyl-CoA (R03858, EC 2.3.1.16). Catalysed by acetyl-CoA acyltransferase: SAZ_15325, SAZ_15425, SAZ_31270, SAZ_38355.
9. Lauroyl-CoA => 2-trans-Dodecenoyl-CoA. Lauroyl-CoA + FAD <=> 2-trans-Dodecenoyl-CoA + FADH2 (R03857, EC 1.3.8.7, 1.3.8.8). Catalysed by acyl-CoA dehydrogenase: SAZ_11445, SAZ_38600, SAZ_39595, SAZ_40670; long-chain-acyl-CoA dehydrogenase: SAZ_17320, SAZ_35005.
10. 2-trans-Dodecenoyl-CoA <=> (S)-3-Hydroxydodecanoyl-CoA. (S)-3-Hydroxydodecanoyl-CoA <=> 2-trans-Dodecenoyl-CoA + H2O (R04170, EC 4.2.1.17). Catalysed by enoyl-CoA hydratase: SAZ_29465, SAZ_31030, SAZ_39605; 3-hydroxyacyl-CoA dehydrogenase / enoyl-CoA hydratase / 3-hydroxybutyryl-CoA epimerase: SAZ_35015.
11. (S)-3-Hydroxydodecanoyl-CoA <=> 3-Oxododecanoyl-CoA. (S)-3-Hydroxydodecanoyl-CoA + NAD+ <=> 3-Oxododecanoyl-CoA + NADH + H+ (R04741, EC 1.1.1.35). Catalysed by 3-hydroxyacyl-CoA dehydrogenase / enoyl-CoA hydratase / 3-hydroxybutyryl-CoA epimerase: SAZ_35015.
12. 3-Oxododecanoyl-CoA <=> Decanoyl-CoA + Acetyl-CoA. Decanoyl-CoA + Acetyl-CoA <=> CoA + 3-Oxododecanoyl-CoA (R04742, EC 2.3.1.16). Catalysed by acetyl-CoA acyltransferase: SAZ_15325, SAZ_15425, SAZ_31270, SAZ_38355.
13. Decanoyl-CoA => trans-Dec-2-enoyl-CoA. Decanoyl-CoA + FAD <=> trans-Dec-2-enoyl-CoA + FADH2 (R04754, EC 1.3.8.7, 1.3.8.8). Catalysed by acyl-CoA dehydrogenase: SAZ_11445, SAZ_38600, SAZ_39595, SAZ_40670; long-chain-acyl-CoA dehydrogenase: SAZ_17320, SAZ_35005.
14. trans-Dec-2-enoyl-CoA <=> (S)-Hydroxydecanoyl-CoA. (S)-Hydroxydecanoyl-CoA <=> trans-Dec-2-enoyl-CoA + H2O (R04744, EC 4.2.1.17). Catalysed by enoyl-CoA hydratase: SAZ_29465, SAZ_31030, SAZ_39605; 3-hydroxyacyl-CoA dehydrogenase / enoyl-CoA hydratase / 3-hydroxybutyryl-CoA epimerase: SAZ_35015.
15. (S)-Hydroxydecanoyl-CoA <=> 3-Oxodecanoyl-CoA. Reaction R04743. No gene is listed for this step.
16. 3-Oxodecanoyl-CoA <=> Octanoyl-CoA + Acetyl-CoA. Octanoyl-CoA + Acetyl-CoA <=> CoA + 3-Oxodecanoyl-CoA (R03778, EC 2.3.1.16). Catalysed by acetyl-CoA acyltransferase: SAZ_15325, SAZ_15425, SAZ_31270, SAZ_38355.
17. Octanoyl-CoA => trans-Oct-2-enoyl-CoA. Octanoyl-CoA + FAD <=> trans-Oct-2-enoyl-CoA + FADH2 (R03777, EC 1.3.8.7, 1.3.8.8). Catalysed by acyl-CoA dehydrogenase: SAZ_11445, SAZ_38600, SAZ_39595, SAZ_40670; long-chain-acyl-CoA dehydrogenase: SAZ_17320, SAZ_35005.
18. trans-Oct-2-enoyl-CoA <=> (S)-3-Hydroxyoctanoyl-CoA. (S)-3-Hydroxyoctanoyl-CoA <=> trans-Oct-2-enoyl-CoA + H2O (R04746, EC 4.2.1.17). Catalysed by enoyl-CoA hydratase: SAZ_29465, SAZ_31030, SAZ_39605; 3-hydroxyacyl-CoA dehydrogenase / enoyl-CoA hydratase / 3-hydroxybutyryl-CoA epimerase: SAZ_35015.
19. (S)-3-Hydroxyoctanoyl-CoA <=> 3-Oxooctanoyl-CoA. (S)-3-Hydroxyoctanoyl-CoA + NAD+ <=> 3-Oxooctanoyl-CoA + NADH + H+ (R04745, EC 1.1.1.35). Catalysed by 3-hydroxyacyl-CoA dehydrogenase / enoyl-CoA hydratase / 3-hydroxybutyryl-CoA epimerase: SAZ_35015.
20. 3-Oxooctanoyl-CoA <=> Hexanoyl-CoA + Acetyl-CoA. Hexanoyl-CoA + Acetyl-CoA <=> CoA + 3-Oxooctanoyl-CoA (R04747, EC 2.3.1.16). Catalysed by acetyl-CoA acyltransferase: SAZ_15325, SAZ_15425, SAZ_31270, SAZ_38355.
21. Hexanoyl-CoA => trans-Hex-2-enoyl-CoA. Hexanoyl-CoA + FAD <=> trans-Hex-2-enoyl-CoA + FADH2 (R04751, EC 1.3.8.7, 1.3.8.8). Catalysed by acyl-CoA dehydrogenase: SAZ_11445, SAZ_38600, SAZ_39595, SAZ_40670; long-chain-acyl-CoA dehydrogenase: SAZ_17320, SAZ_35005.
22. trans-Hex-2-enoyl-CoA <=> (S)-Hydroxyhexanoyl-CoA. (S)-Hydroxyhexanoyl-CoA <=> trans-Hex-2-enoyl-CoA + H2O (R04749, EC 4.2.1.17). Catalysed by enoyl-CoA hydratase: SAZ_29465, SAZ_31030, SAZ_39605; 3-hydroxyacyl-CoA dehydrogenase / enoyl-CoA hydratase / 3-hydroxybutyryl-CoA epimerase: SAZ_35015.
23. (S)-Hydroxyhexanoyl-CoA <=> 3-Oxohexanoyl-CoA. (S)-Hydroxyhexanoyl-CoA + NAD+ <=> 3-Oxohexanoyl-CoA + NADH + H+ (R04748, EC 1.1.1.35). Catalysed by 3-hydroxyacyl-CoA dehydrogenase / enoyl-CoA hydratase / 3-hydroxybutyryl-CoA epimerase: SAZ_35015.
24. 3-Oxohexanoyl-CoA <=> Butanoyl-CoA + Acetyl-CoA. Acetyl-CoA + Butanoyl-CoA <=> CoA + 3-Oxohexanoyl-CoA (R01177, EC 2.3.1.16, 2.3.1.9). Catalysed by acetyl-CoA C-acetyltransferase: SAZ_09140, SAZ_18750, SAZ_29235, SAZ_35010, SAZ_15425, SAZ_38355; acetyl-CoA acyltransferase: SAZ_15325, SAZ_15425, SAZ_31270, SAZ_38355.
25. Butanoyl-CoA => Crotonoyl-CoA. Butanoyl-CoA + FAD <=> FADH2 + Crotonoyl-CoA (R01175, EC 1.3.8.7). Catalysed by acyl-CoA dehydrogenase: SAZ_11445, SAZ_38600, SAZ_39595, SAZ_40670.
26. Crotonoyl-CoA <=> (S)-3-Hydroxybutanoyl-CoA. (S)-3-Hydroxybutanoyl-CoA <=> Crotonoyl-CoA + H2O (R03026, EC 4.2.1.17). Catalysed by enoyl-CoA hydratase: SAZ_29465, SAZ_31030, SAZ_39605; 3-hydroxyacyl-CoA dehydrogenase / enoyl-CoA hydratase / 3-hydroxybutyryl-CoA epimerase: SAZ_35015.
27. (S)-3-Hydroxybutanoyl-CoA <=> Acetoacetyl-CoA. (S)-3-Hydroxybutanoyl-CoA + NAD+ <=> Acetoacetyl-CoA + NADH + H+ (R01975, EC 1.1.1.35). Catalysed by 3-hydroxyacyl-CoA dehydrogenase / enoyl-CoA hydratase / 3-hydroxybutyryl-CoA epimerase: SAZ_35015.
28. Acetoacetyl-CoA <=> Acetyl-CoA. 2 Acetyl-CoA <=> CoA + Acetoacetyl-CoA (R00238, EC 2.3.1.16, 2.3.1.9). Catalysed by acetyl-CoA C-acetyltransferase: SAZ_09140, SAZ_18750, SAZ_29235, SAZ_35010, SAZ_15425, SAZ_38355; acetyl-CoA acyltransferase: SAZ_15325, SAZ_15425, SAZ_31270, SAZ_38355.

Further reactions:
- Hexadecanoic acid <=> Palmitoyl-CoA. ATP + Hexadecanoic acid + CoA <=> AMP + Palmitoyl-CoA + Diphosphate (R01280, EC 6.2.1.3). Catalysed by long-chain-fatty-acid---CoA ligase: SAZ_09210, SAZ_11455, SAZ_14400, SAZ_16480, SAZ_20700, SAZ_33745, SAZ_35560.
- (S)-3-Hydroxybutanoyl-CoA <=> (R)-3-Hydroxybutanoyl-CoA (R03276, EC 5.1.2.3). Catalysed by 3-hydroxyacyl-CoA dehydrogenase / enoyl-CoA hydratase / 3-hydroxybutyryl-CoA epimerase: SAZ_35015.
- Glutaryl-CoA => Crotonoyl-CoA. Glutaryl-CoA + FAD <=> FADH2 + Crotonoyl-CoA + CO2 (R02487, EC 1.3.8.6). Catalysed by glutaryl-CoA dehydrogenase: SAZ_11870.
- Primary alcohol <=> Aldehyde. Primary alcohol + NAD+ <=> Aldehyde + NADH + H+ (R00623, EC 1.1.1.1). Catalysed by S-(hydroxymethyl)glutathione dehydrogenase / alcohol dehydrogenase: SAZ_11640, SAZ_15300; alcohol dehydrogenase, propanol-preferring: SAZ_02530, SAZ_38650.
- Aldehyde <=> Fatty acid. Aldehyde + NAD+ + H2O <=> Fatty acid + NADH + H+ (R00631, EC 1.2.1.3). Catalysed by aldehyde dehydrogenase (NAD+): SAZ_11645, SAZ_15390, SAZ_24315, SAZ_27160.
- Fatty acid => alpha-Hydroxy fatty acid. [Reduced NADPH---hemoprotein reductase] + Fatty acid + Oxygen <=> alpha-Hydroxy fatty acid + [Oxidized NADPH---hemoprotein reductase] + H2O (R04121, EC 1.14.14.1). Catalysed by cytochrome P450 / NADPH-cytochrome P450 reductase: SAZ_35695.
- Oxidized rubredoxin => Reduced rubredoxin. 2 Reduced rubredoxin + NAD+ + H+ <=> 2 Oxidized rubredoxin + NADH (R02000, EC 1.18.1.3). Catalysed by 3-phenylpropionate/trans-cinnamate dioxygenase ferredoxin reductase component: SAZ_14275, SAZ_16000, SAZ_16005, SAZ_39540, SAZ_41630.

Compounds on the reference map, across all species:
CoA; Acetyl-CoA; Aldehyde; Butanoyl-CoA; Palmitoyl-CoA; Fatty acid; Primary alcohol; Acyl-carrier protein; Hexadecanoic acid; Acetoacetyl-CoA; Reduced rubredoxin; Oxidized rubredoxin; Glutarate; Hexadecanal; Glutaryl-CoA; Long-chain fatty acid; 1-Hexadecanol; Crotonoyl-CoA; (S)-3-Hydroxybutanoyl-CoA; Alkane; Lauroyl-CoA; Octanoyl-CoA; Tetradecanoyl-CoA; L-Palmitoylcarnitine; 2-trans-Dodecenoyl-CoA; omega-Hydroxy fatty acid; (R)-3-Hydroxybutanoyl-CoA; alpha-Hydroxy fatty acid; (S)-3-Hydroxyhexadecanoyl-CoA; 3-Oxopalmitoyl-CoA; (S)-3-Hydroxytetradecanoyl-CoA; 3-Oxotetradecanoyl-CoA; (S)-3-Hydroxydodecanoyl-CoA; 3-Oxododecanoyl-CoA; (S)-Hydroxydecanoyl-CoA; 3-Oxodecanoyl-CoA; (S)-3-Hydroxyoctanoyl-CoA; 3-Oxooctanoyl-CoA; (S)-Hydroxyhexanoyl-CoA; 3-Oxohexanoyl-CoA; Hexanoyl-CoA; trans-Hex-2-enoyl-CoA; trans-Hexadec-2-enoyl-CoA; trans-Tetradec-2-enoyl-CoA; Decanoyl-CoA; trans-Dec-2-enoyl-CoA; trans-Oct-2-enoyl-CoA; trans,cis-Lauro-2,6-dienoyl-CoA; cis,cis-3,6-Dodecadienoyl-CoA; Long-chain acyl-[acyl-carrier protein]

Modules complete in this genome:
- beta-Oxidation, acyl-CoA synthesis (M00086)
- beta-Oxidation (M00087)

Related pathways:
- Citrate cycle (TCA cycle); Fatty acid biosynthesis; Glycerolipid metabolism; Glyoxylate and dicarboxylate metabolism; Butanoate metabolism
